# Chromatin organisation > histone modifications

Organism: Ostreococcus lucimarinus
Source: MapMan bin assignment (Mercator4 X4, Ensembl Plants 39)

Chromatin organisation > histone modifications > histone acetylation (4):
HAC3501, HAM3501, HAM3502, HAM3503

Chromatin organisation > histone modifications > histone deacetylation (11):
EBP3501 Hda Hda2 HDA3501 HDA3502 HDA3505 HDA3508 HDA3509 OSTLU_15185 OSTLU_24137 OSTLU_33429

Chromatin organisation > histone modifications > histone lysine methylation/demethylation (21):
OSTLU_18275 OSTLU_39523 AOX1 SDG3506a PGE3501 SDG3504 OSTLU_12370 VEF3501 SDG3512 AOX2 SDG3502 OSTLU_13885 OSTLU_9307 SDG3501 SDG3520 SDG3506b OSTLU_31060 OSTLU_26671 SDG3503 SDG3514 SDG3527

Chromatin organisation > histone modifications > histone arginine methylation (1):
OSTLU_32265

Chromatin organisation > histone modifications > histone phosphorylation (3):
OSTLU_50582, OSTLU_38502, OSTLU_24026

Identifier: 12.3
Parent bin: Chromatin organisation
Child terms with annotated genes: Chromatin organisation > histone modifications > histone acetylation (4); Chromatin organisation > histone modifications > histone deacetylation (11); Chromatin organisation > histone modifications > histone lysine methylation/demethylation (21); Chromatin organisation > histone modifications > histone arginine methylation (1); Chromatin organisation > histone modifications > histone phosphorylation (3)
